Transport, Outer Membrane in Planktothrix tepida PCC 9214
Subsystem of EMBL GEMs Planktothrix tepida PCC 9214, a genome-scale metabolic model of Planktothrix tepida PCC 9214. It holds 10 reactions and 1 gene.
The model file names no subsystems; reactions are grouped by the subsystem or pathway that their identifiers have in BiGG, VMH, KEGG or MetaCyc, so a group may be only a fragment of its pathway.

1. 1,4-alpha-D-glucan transport via diffusion (extracellular to periplasm) irreversible (14GLUCANtexi), EC 2.4.1.161
   1,4-alpha-D-glucan [extracellular space] => 1,4-alpha-D-glucan [periplasm]

2. 3-methylbutanoic acid transport via diffusion (extracellular to periplasm) (3MBtex)
   3-Methylbutanoic acid [extracellular space] <=> 3-Methylbutanoic acid [periplasm]
   Genes: WP_072721636.1

3. 4-Hydroxybenzoate transport (extracellular) (4HBZtex)
   4-Hydroxybenzoate [extracellular space] <=> 4-Hydroxybenzoate [periplasm]
   Genes: WP_072721636.1

4. Butanol transport via diffusion (extracellular to periplasm) (BTOHtex)
   Butanol [extracellular space] <=> Butanol [periplasm]
   Genes: WP_072721636.1

5. Fe-enterobactin transport via ton system (extracellular) (FEENTERtonex)
   Fe-enterobactin [extracellular space] + H+ [periplasm] => H+ [cytosol] + Fe-enterobactin [periplasm]

6. Guanine transport via diffusion (extracellular to periplasm) (GUAtex)
   Guanine [extracellular space] <=> Guanine [periplasm]
   Genes: WP_072721636.1

7. Bicarbonate transport via diffusion (extracellular to periplasm) (HCO3tex)
   Bicarbonate [extracellular space] <=> Bicarbonate [periplasm]

8. Isobutyrate transport via diffusion (extracellular to periplasm) (IBTtex)
   Isobutyrate [extracellular space] <=> Isobutyrate [periplasm]
   Genes: WP_072721636.1

9. Oxalate:Formate antiporter (extracellular to periplasm) (OXFOtex)
   Oxalate [extracellular space] <=> Oxalate [periplasm]
   Genes: WP_072721636.1

10. Toluene  outer membrane porin transport (TOLtex)
   Toluene [extracellular space] <=> Toluene [periplasm]
   Genes: WP_072721636.1